Citric Acid Cycle in Acetobacter senegalensis 108B
Subsystem of EMBL GEMs Acetobacter senegalensis 108B, a genome-scale metabolic model of Acetobacter senegalensis 108B. It holds 9 reactions and 7 genes.
The model file names no subsystems; reactions are grouped by the subsystem or pathway that their identifiers have in BiGG, VMH, KEGG or MetaCyc, so a group may be only a fragment of its pathway.

1. Oxoglutarate dehydrogenase (dihydrolipoamide S-succinyltransferase), EC 2.3.1.61
   CoA + S Succinyldihydrolipoamide => Succinyl-CoA + Dihydrolipoamide  (cytosol)
   Genes: odhB

2. Fumarase, EC 4.2.1.2
   Fumarate + H2O <=> L-Malate  (cytosol)
   Genes: ASN_RS05080

3. Malate dehydrogenase (ubiquinone 8 as acceptor)
   L-Malate + Ubiquinone-8 => Oxaloacetate + Ubiquinol-8  (cytosol)
   Genes: ASN_RS17310

4. Citrate synthase, EC 2.3.3.3
   Acetyl-CoA + H2O + Oxaloacetate => Citrate + CoA + H+  (cytosol)
   Genes: gltA

5. Aconitase, EC 4.2.1.3
   Citrate <=> Isocitrate  (cytosol)
   Genes: acnA or ASN_RS15100

6. Aconitase (half-reaction B, Isocitrate hydro-lyase), EC 4.2.1.3
   Cis-Aconitate + H2O <=> Isocitrate  (cytosol)
   Genes: acnA or ASN_RS15100

7. Isocitrate dehydrogenase (NADP), EC 1.1.1.42
   Isocitrate + NADP+ <=> 2-Oxoglutarate + CO2 + NADPH  (cytosol)
   Genes: ASN_RS12905

8. Aconitase (half-reaction A, Citrate hydro-lyase), EC 4.2.1.3
   Citrate <=> Cis-Aconitate + H2O  (cytosol)
   Genes: acnA or ASN_RS15100

9. Malate dehydrogenase (menaquinone 8 as acceptor)
   L-Malate + Menaquinone 8 => Menaquinol 8 + Oxaloacetate  (cytosol)
   Genes: ASN_RS17310

Genes: acnA, ASN_RS15100, odhB, gltA, ASN_RS05080, ASN_RS12905, ASN_RS17310